Wnt4
Organism: Mus musculus (translated from human by orthology)
Evidence: text mining, prediction, high-throughput screens or automatic expansion of pathway diagrams; not curated as such by hand
Identifier: P22724
Protein name: Protein Wnt-4

Text-mined or predicted regulation:
Tp73 (Tumor protein p73) induces transcription of Wnt4 [ExTRI, GEREDB; PMID 16343436, 20161747]
Foxn1 (Forkhead box protein N1) induces transcription of Wnt4 [ExTRI; PMID 17050676]
Foxo1 (Forkhead box protein O1) induces transcription of Wnt4 [TFactS, DoRothEA confidence D; PMID 17609436]
Myc (Myc proto-oncogene protein) induces transcription of Wnt4 [ExTRI; PMID 15964998]
Otx2 induces transcription of Wnt4 [ExTRI; PMID 23364326]
Tp53 (Cellular tumor antigen p53) induces transcription of Wnt4 [ExTRI; PMID 16343436]
Tp63 (Tumor protein 63) induces transcription of Wnt4 [ExTRI; PMID 16343436]
Zic1 (Zinc finger protein ZIC 1) induces transcription of Wnt4 [GEREDB; PMID 16892174]
Transcription factors without a cited paper, each regulates transcription of Wnt4: Adnp, Ascl1, Cbx2, Maf [ReMap, DoRothEA confidence D]; Cebpa, Ctcf, Esr1, Ets1, Foxa1, Mitf, Sox2, Stat1, Tfap2c [PAZAR, DoRothEA confidence D]; Gata3 [JASPAR, PAZAR, DoRothEA confidence C]; Gli1 [ARACNe-GTEx, KEGG, DoRothEA confidence D]; Prdm14, Znf263 [PAZAR, ReMap, DoRothEA confidence B]